Protoporphyrin-IX biosynthesis in Deinococcus ficus

Class: Porphyrin-containing compound metabolism. Proteins placed by automatic annotation (unreviewed entries).

Sub-pathway: 5-aminolevulinate from L-glutamyl-tRNA(Glu)
Step 1 of 2: glutamyl-tRNA reductase (EC 1.2.1.70). Genes: hemA (DFI_03420, A0A221SU71)
  (S)-4-amino-5-oxopentanoate + tRNA(Glu) + NADP(+) = L-glutamyl-tRNA(Glu) + NADPH + H(+) [RHEA:12344]
Step 2 of 2: glutamate-1-semialdehyde 2,1-aminomutase (EC 5.4.3.8). Genes: hemL (DFI_09810, A0A221SX86)
  (S)-4-amino-5-oxopentanoate = 5-aminolevulinate [RHEA:14265]

Sub-pathway: coproporphyrinogen-III from 5-aminolevulinate
Step 1 of 4: porphobilinogen synthase (EC 4.2.1.24). Genes: DFI_08850 (A0A221SWR8)
  2 5-aminolevulinate = porphobilinogen + 2 H2O + H(+) [RHEA:24064]
Step 3 of 4: uroporphyrinogen-III synthase (EC 4.2.1.75). Genes: DFI_03425 (A0A221SU48)
  hydroxymethylbilane = uroporphyrinogen III + H2O [RHEA:18965]
Step 4 of 4: uroporphyrinogen decarboxylase (EC 4.1.1.37). Genes: hemE (DFI_05570, A0A221SV82)
  uroporphyrinogen III + 4 H(+) = coproporphyrinogen III + 4 CO2 [RHEA:19865]
